730.57 (emmamglass/PATHGENN): Cysteine and methionine metabolism
Organism: Pseudactinobacillus ducreyi
18 reactions and 18 genes.
The model file names no subsystems; reactions are grouped by the subsystem or pathway that their identifiers have in BiGG, VMH, KEGG or MetaCyc, so a group may be only a fragment of its pathway.
Identifiers like hdu:HD_0659 are KEGG genes, often of other species, which seem to stand in for this genome's matching genes.

1. Serine Acetyltransferase (rxn27109_c), EC 2.3.1.30
   L-Serine + Acetyl-CoA <=> O-Acetyl-L-serine + CoA  (cytosol)
   Genes: hdu:HD_0659

2. Cysteine Synthase (rxn32343_c), EC 2.5.1.47, 2.5.1.65
   H2S + O-Acetyl-L-serine => Acetate + L-Cysteine  (cytosol)
   Genes: hdu:HD_0896 or pfla:Pflav_073950 or emv:HQR01_13665

3. CGT (rxn34671_c), EC 2.6.1.1, 2.6.1.3
   Mercaptopyruvate + L-Glutamate <=> 2-Oxoglutarate + L-Cysteine  (cytosol)
   Genes: hdu:HD_1419

4. L-Cysteate:2-oxoglutarate aminotransferase (rxn33740_c), EC 2.6.1.1
   L-Cysteate + 2-Oxoglutarate <=> 3-Sulfopyruvate + L-Glutamate  (cytosol)
   Genes: hdu:HD_1419

5. 3-Sulfino-L-Alanine:2-Oxoglutarate Aminotransferase (rxn33295_c), EC 2.6.1.1
   3-Sulfinoalanine + 2-Oxoglutarate <=> 3-Sulfinopyruvate + L-Glutamate  (cytosol)
   Genes: hdu:HD_1419

6. 2-keto-4-methylthiobutyrate transamination (rxn32249_c), EC 2.6.1.5, 2.6.1.57
   4-methylthio 2-oxobutyrate + L-Glutamate <=> 2-Oxoglutarate + L-Methionine  (cytosol)
   Genes: mdv:C5Q96_00430

7. Methionine Adenosyltransferase (rxn28979_c), EC 2.5.1.6
   L-Methionine + H2O + ATP => Phosphate + PPi + S-Adenosyl-L-methionine + H+  (cytosol)
   Genes: hdu:HD_0569

8. DNA (cytosine-5-)-methyltransferase (rxn35283_c), EC 2.1.1.37
   DNA cytosine + S-Adenosyl-L-methionine <=> DNA 5-methylcytosine + S-Adenosyl-homocysteine + H+  (cytosol)
   Genes: plh:VT85_23895 or echg:FY206_05140

9. S-Adenosyl-L-homocysteine homocysteinylribohydrolase (rxn00143_c), EC 3.2.2.9
   H2O + S-Adenosyl-homocysteine <=> S-Ribosylhomocysteine + Adenine  (cytosol)
   Genes: hdu:HD_1898

10. 5'-methylthioadenosine nucleosidase (rxn30734_c), EC 3.2.2.16, 3.2.2.9
   H2O + 5-Methylthioadenosine <=> 5-Methylthio-D-ribose + Adenine  (cytosol)
   Genes: hdu:HD_1898

11. S-(5-deoxy-D-ribos-5-yl)-L-homocysteine homocysteine-lyase[(4S)-4,5-dihydroxypentan-2,3-dione-forming] (rxn14169_c), EC 4.4.1.21
   S-Ribosylhomocysteine => N-(3-Oxododecanoyl)homoserine lactone + Homocysteine  (cytosol)
   Genes: hdu:HD_0370

12. 5-Methyltetrahydrofolate:L-homocysteine S-methyltransferase (rxn35345_c), EC 2.1.1.13
   Homocysteine + 5-Methyltetrahydrofolate <=> L-Methionine + Tetrahydrofolate  (cytosol)
   Genes: daa:AKL17_2636

13. L-Methionine methanethiol-lyase (deaminating) (rxn30731_c), EC 4.4.1.11
   H2O + L-Methionine => MTTL + NH3 + 2-Oxobutyrate  (cytosol)
   Genes: cbi:CLJ_B0032

14. (R)-2-hydroxyacid:NAD+ oxidoreductase (rxn04934_c), EC 1.1.1.272, 1.1.1.337
   (2R)-3-Sulfolactate + NAD <=> NADH + H+ + 3-Sulfopyruvate  (cytosol)
   Genes: hdu:HD_0264

15. L-Serine hydro-lyase (deaminating) (rxn00426_c), EC 4.3.1.17
   L-Serine <=> Dehydroalanine + H2O  (cytosol)
   Genes: hdu:HD_1142

16. 3-Mercaptopyruvate:cyanide sulfurtransferase (rxn02229_c), EC 2.8.1.2
   Sulfite + Mercaptopyruvate <=> Pyruvate + H2S2O3  (cytosol)
   Genes: frc:KX01_414

17. Putrescine Aminopropyltransferase (rxn28988_c), EC 2.5.1.16
   Putrescine + S-Adenosylmethioninamine <=> 5-Methylthioadenosine + Spermidine + H+  (cytosol)
   Genes: llu:AKJ09_00565 or rbt:NOVO_00675

18. S-Adenosylmethioninamine:Spermidine 3-Aminopropyltransferase (rxn34576_c), EC 2.5.1.16, 2.5.1.22
   Spermine + H+ + 5-Methylthioadenosine <=> Spermidine + S-Adenosylmethioninamine  (cytosol)
   Genes: llu:AKJ09_00565 or rbt:NOVO_00675

Genes: hdu:HD_0659, hdu:HD_0569, hdu:HD_0896, pfla:Pflav_073950, emv:HQR01_13665, hdu:HD_1142, llu:AKJ09_00565, rbt:NOVO_00675, hdu:HD_1419, hdu:HD_0264, plh:VT85_23895, echg:FY206_05140, daa:AKL17_2636, mdv:C5Q96_00430, hdu:HD_0370, frc:KX01_414, cbi:CLJ_B0032, hdu:HD_1898